Pentose phosphate pathway - Pigmentiphaga sp. H8
KEGG pathway pig00030
Organism: Pigmentiphaga sp. H8 (Prokaryotes > Bacteria > Betaproteobacteria > Pigmentiphaga)
Genes are placed on KEGG's reference pathway by orthology. The organism may not use every step.
Class: Metabolism > Carbohydrate metabolism

[Pentose phosphate pathway, non-oxidative phase, fructose-6P => ribose-5P (module M00007, complete in this genome)]
1. D-Fructose 6-phosphate + D-Glyceraldehyde 3-phosphate <=> D-Erythrose 4-phosphate + D-Xylulose 5-phosphate (R01067, EC 2.2.1.1). Catalysed by transketolase: tkt (EGT29_21845).
2. D-Erythrose 4-phosphate + D-Fructose 6-phosphate <=> Sedoheptulose 7-phosphate + D-Glyceraldehyde 3-phosphate. Sedoheptulose 7-phosphate + D-Glyceraldehyde 3-phosphate <=> D-Erythrose 4-phosphate + D-Fructose 6-phosphate (R08575, EC 2.2.1.2). Catalysed by transaldolase: tal (EGT29_19015).
3. Sedoheptulose 7-phosphate + D-Glyceraldehyde 3-phosphate <=> D-Ribose 5-phosphate + D-Xylulose 5-phosphate (R01641, EC 2.2.1.1). Catalysed by transketolase: tkt.
4. D-Xylulose 5-phosphate <=> D-Ribulose 5-phosphate. D-Ribulose 5-phosphate <=> D-Xylulose 5-phosphate (R01529, EC 5.1.3.1). Catalysed by ribulose-phosphate 3-epimerase: EGT29_23615.
5. D-Ribulose 5-phosphate <=> D-Ribose 5-phosphate. D-Ribose 5-phosphate <=> D-Ribulose 5-phosphate (R01056, EC 5.3.1.6). Catalysed by ribose 5-phosphate isomerase A: rpiA (EGT29_16715).

[Entner-Doudoroff pathway, glucose-6P => glyceraldehyde-3P + pyruvate (module M00008, complete in this genome)]
1. beta-D-Glucose 6-phosphate => D-Glucono-1,5-lactone 6-phosphate. beta-D-Glucose 6-phosphate + NADP+ <=> D-Glucono-1,5-lactone 6-phosphate + NADPH + H+ (R02736, EC 1.1.1.363, 1.1.1.49). Catalysed by glucose-6-phosphate 1-dehydrogenase: EGT29_16235.
2. D-Glucono-1,5-lactone 6-phosphate => 6-Phospho-D-gluconate. D-Glucono-1,5-lactone 6-phosphate + H2O <=> 6-Phospho-D-gluconate (R02035, EC 3.1.1.31). Catalysed by 6-phosphogluconolactonase: EGT29_10470.
3. 6-Phospho-D-gluconate => 2-Dehydro-3-deoxy-6-phospho-D-gluconate. 6-Phospho-D-gluconate <=> 2-Dehydro-3-deoxy-6-phospho-D-gluconate + H2O (R02036, EC 4.2.1.12). Catalysed by phosphogluconate dehydratase: EGT29_08590.
4. 2-Dehydro-3-deoxy-6-phospho-D-gluconate <=> D-Glyceraldehyde 3-phosphate + Pyruvate (R05605, EC 4.1.2.14). Catalysed by 2-dehydro-3-deoxyphosphogluconate aldolase / (4S)-4-hydroxy-2-oxoglutarate aldolase: EGT29_00440.

[Pentose phosphate pathway (Pentose phosphate cycle) (module M00004, partly present)]
1. beta-D-Glucose 6-phosphate => D-Glucono-1,5-lactone 6-phosphate. Reaction R02736 (EGT29_16235), as in step 1 of module M00008. Alternatively: beta-D-Glucose 6-phosphate + NAD+ <=> D-Glucono-1,5-lactone 6-phosphate + NADH + H+ (R10907, EC 1.1.1.363). Catalysed by glucose-6-phosphate 1-dehydrogenase: EGT29_16235.
2. D-Glucono-1,5-lactone 6-phosphate => 6-Phospho-D-gluconate. Reaction R02035 (EGT29_10470), as in step 2 of module M00008.
3. 6-Phospho-D-gluconate => D-Ribulose 5-phosphate. Reaction R01528 or R10221. No gene is listed for this step.
4. D-Ribulose 5-phosphate <=> D-Xylulose 5-phosphate. Reaction R01529 (EGT29_23615), as in step 4 of module M00007.
5. From the product of step 3: D-Ribulose 5-phosphate <=> D-Ribose 5-phosphate. Reaction R01056 (rpiA), as in step 5 of module M00007.
6. D-Ribose 5-phosphate + D-Xylulose 5-phosphate <=> Sedoheptulose 7-phosphate + D-Glyceraldehyde 3-phosphate. Reaction R01641 (tkt), as in step 3 of module M00007.
7. Sedoheptulose 7-phosphate + D-Glyceraldehyde 3-phosphate <=> D-Erythrose 4-phosphate + D-Fructose 6-phosphate. Reaction R08575 (tal), as in step 2 of module M00007.
8. D-Erythrose 4-phosphate + D-Xylulose 5-phosphate <=> D-Fructose 6-phosphate + D-Glyceraldehyde 3-phosphate. Reaction R01067 (tkt), as in step 1 of module M00007.
9. D-Fructose 6-phosphate <=> alpha-D-Glucose 6-phosphate. alpha-D-Glucose 6-phosphate <=> D-Fructose 6-phosphate (R13199, EC 5.3.1.9). Catalysed by glucose-6-phosphate isomerase: EGT29_05010.
10. alpha-D-Glucose 6-phosphate <=> beta-D-Glucose 6-phosphate (R02739, EC 5.3.1.9). Catalysed by glucose-6-phosphate isomerase: EGT29_05010.

[Further reactions]
D-Fructose 1,6-bisphosphate <=> D-Glyceraldehyde 3-phosphate. D-Fructose 1,6-bisphosphate <=> Glycerone phosphate + D-Glyceraldehyde 3-phosphate (R01068, EC 4.1.2.13). Catalysed by fructose-bisphosphate aldolase, class II: EGT29_21825.
D-Ribose 5-phosphate <=> 5-Phospho-alpha-D-ribose 1-diphosphate. ATP + D-Ribose 5-phosphate <=> AMP + 5-Phospho-alpha-D-ribose 1-diphosphate (R01049, EC 2.7.6.1). Catalysed by ribose-phosphate pyrophosphokinase: EGT29_01635.
D-Fructose 1,6-bisphosphate => D-Fructose 6-phosphate. D-Fructose 1,6-bisphosphate + H2O <=> D-Fructose 6-phosphate + Orthophosphate (R00762, EC 3.1.3.11). Catalysed by fructose-1,6-bisphosphatase I: EGT29_09155.
alpha-D-Glucose 6-phosphate <=> beta-D-Fructose 6-phosphate (R02740, EC 5.3.1.9). Catalysed by glucose-6-phosphate isomerase: EGT29_05010.
D-Gluconic acid => 6-Phospho-D-gluconate. ATP + D-Gluconic acid <=> ADP + 6-Phospho-D-gluconate (R01737, EC 2.7.1.12). Catalysed by gluconokinase: EGT29_05785.
D-Glycerate => 2-Phospho-D-glycerate. D-Glycerate + ATP <=> 2-Phospho-D-glycerate + ADP (R08572, EC 2.7.1.165). Catalysed by glycerate 2-kinase: EGT29_04440.
D-Glucono-1,5-lactone => D-Gluconic acid. D-Glucono-1,5-lactone + H2O <=> D-Gluconic acid (R01519, EC 3.1.1.17). Catalysed by gluconolactonase: EGT29_13090, EGT29_18000, EGT29_18745, EGT29_24560, EGT29_26795.
D-Ribose <=> D-Ribose 5-phosphate. ATP + D-Ribose <=> ADP + D-Ribose 5-phosphate (R01051, EC 2.7.1.15). Catalysed by ribokinase: EGT29_23995.
alpha-D-Ribose 1-phosphate <=> D-Ribose 5-phosphate (R01057, EC 5.4.2.2). Catalysed by phosphomannomutase / phosphoglucomutase: EGT29_05005.
beta-D-Glucose <=> D-Glucono-1,5-lactone. beta-D-Glucose + NAD+ <=> D-Glucono-1,5-lactone + NADH + H+ (R01520, EC 1.1.1.47). Catalysed by glucose 1-dehydrogenase: EGT29_19320, EGT29_20780.
beta-D-Glucose <=> D-Glucono-1,5-lactone. beta-D-Glucose + NADP+ <=> D-Glucono-1,5-lactone + NADPH + H+ (R01521, EC 1.1.1.47). Catalysed by glucose 1-dehydrogenase: EGT29_19320, EGT29_20780.
Deoxyribose <=> 2-Deoxy-D-ribose 5-phosphate. 2-Deoxy-D-ribose 5-phosphate + ADP <=> Deoxyribose + ATP (R02750, EC 2.7.1.15). Catalysed by ribokinase: EGT29_23995.

[Modules complete in this genome]
PRPP biosynthesis, ribose-5P => PRPP (M00005)
Pentose phosphate pathway, non-oxidative phase, fructose-6P => ribose-5P (M00007)
Entner-Doudoroff pathway, glucose-6P => glyceraldehyde-3P + pyruvate (M00008)
